KBase model GCF_000264495.1, a genome-scale metabolic model of Thermogladius calderae 1633: subsystems with one or two reactions
The model file names no subsystems; reactions are grouped by the subsystem or pathway that their identifiers have in BiGG, VMH, KEGG or MetaCyc, so a group may be only a fragment of its pathway.

Biosynthesis of siderophore group nonribosomal peptides
- H2O + Isochorismate -> Pyruvate + 2,3-Dihydroxy-2,3-dihydrobenzoate in the cytosol. Isochorismate pyruvate-hydrolase (EC 3.3.2.1), encoded by TCELL_RS03895.

Starch and sucrose metabolism
- H2O + Maltose <-> 2 D-Glucose in the cytosol. maltose glucohydrolase (EC 3.2.1.20), encoded by TCELL_RS02930.
- D-Glucose + D-glucose-6-phosphate -> H2O + Trehalose 6-phosphate in the cytosol. alpha,alpha-Trehalose-6-phosphate phosphoglucohydrolase (EC 3.2.1.122, 3.2.1.93), no gene assigned.

Lysine degradation
- L-Lysine + H+ -> CO2 + Cadaverine in the cytosol. L-lysine carboxy-lyase (cadaverine-forming) (EC 4.1.1.18), encoded by TCELL_RS04420.
- 2-Oxo-6-aminocaproate -> H2O + H+ + delta1-Piperideine-2-carboxylate in the cytosol. 6-Amino-2-oxohexanoate cyclation, no gene assigned.

Oxidative Phosphorylation
- 2 H+ [cytosol] + H2 [cytosol] + Ubiquinone-8 [cytosol] <-> 2 H+ [extracellular space] + Ubiquinol-8 [cytosol]. hydrogenase (ubiquinone-8: 2 protons) (EC 1.18.99.1), encoded by TCELL_RS05180 and TCELL_RS04630.

(aminomethyl)phosphonate degradation
- H2O + PPi -> 2 Phosphate + H+ in the cytosol. diphosphate phosphohydrolase (EC 3.6.1.1), encoded by ppa [TCELL_RS03805].

Cysteine Metabolism
- H2S2O3 + O-Acetyl-L-serine + trdrd -> Acetate + H+ + Sulfite + L-Cysteine + trdox in the cytosol. O3-acetyl-L-serine:thiosulfate 2-amino-2-carboxyethyltransferase (reducing, L-cysteine-forming) (EC 2.5.1.47, 2.5.1.49), encoded by TCELL_RS00905 and TCELL_RS03430.

Fructose and mannose metabolism
- D-mannose-6-phosphate <-> D-Mannose1-phosphate in the cytosol. D-Mannose 6-phosphate 1,6-phosphomutase (EC 5.4.2.8), encoded by TCELL_RS04390 and TCELL_RS06355 and TCELL_RS04890.
- GTP + D-Mannose1-phosphate <-> PPi + GDP-mannose in the cytosol. GTP:alpha-D-mannose-1-phosphate guanylyltransferase (EC 2.7.7.13), encoded by TCELL_RS04390.

Transport, Vacuolar
- H2O [cytosol] -> H2O [extracellular space]. H2Ot5, no gene assigned.

Purine and Pyrimidine Biosynthesis
- S-Dihydroorotate + Menaquinone 8 -> Orotate + Menaquinol 8 in the cytosol. dihydroorotic acid (menaquinone-8) (EC 1.3.3.1), encoded by TCELL_RS04945 and TCELL_RS04940.

Peptidoglycan Metabolism
- ATP + NH3 + Undecaprenyl-diphospho-N-acetylmuramoyl-(N-acetylglucosamine)-L-alanyl-D-glutamyl-L-lysyl-D-alanyl-D-alanine -> ADP + Phosphate + H+ + Undecaprenyl-diphospho-N-acetylmuramoyl-(N-acetylglucosamine)-L-alanyl-D-glutaminyl-L-lysyl-D-alanyl-D-alanine in the cytosol. Undecaprenyl-diphospho-N-acetylmuramoyl-(N-acetylglucosamine)- (EC 6.3.1.2), encoded by TCELL_RS06890.

Inositol phosphate metabolism
- Inositol 1-phosphate <-> D-glucose-6-phosphate in the cytosol. myo-Inositol-1-phosphate synthase, encoded by TCELL_RS03520.

Synthesis and degradation of ketone bodies
- H2O + Acetyl-CoA + Acetoacetyl-CoA -> CoA + H+ + HMG-CoA in the cytosol. acetyl-CoA:acetoacetyl-CoA C-acetyltransferase (thioester-hydrolysing, carboxymethyl-forming) (EC 2.3.3.10, 4.1.3.5), encoded by TCELL_RS05950.

Pyruvate metabolism
- Acetyl-CoA + Formate <-> CoA + Pyruvate in the cytosol. Acetyl-CoA:formate C-acetyltransferase (EC 2.3.1.54), encoded by TCELL_RS03610.
- H2O + ATP + Pyruvate -> Phosphate + AMP + Phosphoenolpyruvate + 3 H+ in the cytosol. ATP:pyruvate,water phosphotransferase (EC 2.7.9.2), encoded by ppsA [TCELL_RS04670].

Galactose metabolism
- ATP + D-Tagatose 6-phosphate <-> ADP + H+ + D-Tagatose 1,6-biphosphate in the cytosol. ATP:D-tagatose-6-phosphate 1-phosphotransferase (EC 2.7.1.11, 2.7.1.144, 2.7.1.56), encoded by TCELL_RS07205.
- UDP-glucose <-> UDP-galactose in the cytosol. UDPglucose 4-epimerase (EC 5.1.3.2), encoded by TCELL_RS00915.

Citrate cycle (TCA cycle)
- ATP + CoA + Succinate <-> ADP + Phosphate + Succinyl-CoA in the cytosol. Succinate:CoA ligase (ADP-forming) (EC 6.2.1.5), encoded by sucC [TCELL_RS03790] and sucD [TCELL_RS03795].
- NAD + Isocitrate -> NADH + CO2 + 2-Oxoglutarate in the cytosol. Isocitrate:NAD+ oxidoreductase (decarboxylating) (EC 1.1.1.286, 1.1.1.41), encoded by TCELL_RS04055.

Lipoic acid metabolism
- ATP + Lipoate <-> PPi + Lipoyl-AMP in the cytosol. ATP:lipoate adenylyltransferase (EC 2.7.7.63), encoded by TCELL_RS06855.

Oxidoreduction of electron transfer metabolites
- NADH [cytosol] + 4.5 H+ [cytosol] + Ubiquinone-8 [cytosol] <-> NAD [cytosol] + 3.5 H+ [extracellular space] + Ubiquinol-8 [cytosol]. NADH dehydrogenase (ubiquinone-8 & 3.5 protons) (EC 1.6.5.3), encoded by TCELL_RS03195 and TCELL_RS04645 and TCELL_RS03240 and TCELL_RS04660 and TCELL_RS03200 and TCELL_RS04635 and nuoB [TCELL_RS03190] and TCELL_RS06480 and TCELL_RS06540.

rubber biosynthesis
- Isopentenyldiphosphate + Farnesyldiphosphate -> PPi + H+ + trans,trans,cis-Geranylgeranyl diphosphate in the cytosol. Farnesyl diphosphate:Isopentenyl diphosphate farnesyl cistransferase (EC 2.5.1.-), encoded by uppS [TCELL_RS00330].

Glutathione metabolism
- H2O + Cys-Gly <-> Glycine + L-Cysteine in the cytosol. L-cysteinylglycine dipeptidase (EC 3.4.11.1, 3.4.11.2, 3.4.11.23), encoded by map [TCELL_RS01325] or TCELL_RS00565 or TCELL_RS04740 or TCELL_RS04740.
- L-Glutamate + Cys-Gly -> H2O + GSH in the cytosol. glutathione gamma-glutamylaminopeptidase (EC 2.3.2.2, 3.4.19.13), no gene assigned.

Vitamin B6 metabolism
- H2O + 4-(Phosphonooxy)-threonine -> Phosphate + 4-Hydroxy-L-threonine in the cytosol. O-Phospho-4-hydroxy-L-threonine phospho-lyase (adding water) (EC 4.2.3.1), encoded by TCELL_RS01075 and thrC [TCELL_RS04060] and TCELL_RS04535 and TCELL_RS06880.
- L-Glutamine + Glyceraldehyde3-phosphate + D-Ribulose5-phosphate -> 3 H2O + Phosphate + Pyridoxal phosphate + L-Glutamate + H+ in the cytosol. Pyridoxal 5-phosphate synthase, no gene assigned.

Propanoate metabolism
- ATP + CoA + Propionate <-> ADP + Phosphate + Propionyl-CoA in the cytosol. Propanoate:CoA ligase (ADP-forming) (EC 6.2.1.13), encoded by TCELL_RS00345 and TCELL_RS03735 and TCELL_RS00340.

Methionine and cysteine metabolism
- Succinate + H+ + Cystathionine <-> L-Cysteine + O-Succinyl-L-homoserine in the cytosol. O-Succinyl-L-homoserine succinate-lyase (adding cysteine) (EC 2.5.1.48), encoded by TCELL_RS04065.

Central Metabolism
- CO2 + H+ + Succinyl-CoA + Reducedferredoxin <-> CoA + 2-Oxoglutarate + Oxidizedferredoxin in the cytosol. 2-oxoglutarate synthase (rev) (EC 1.2.7.3), encoded by TCELL_RS06310 or TCELL_RS06305.

Glycerolipid metabolism
- NAD + Glycerol <-> NADH + H+ + D-Glyceraldehyde in the cytosol. Glycerol:NAD+ oxidoreductase (EC 1.1.1.-, 1.1.1.1, 1.1.1.21), encoded by TCELL_RS05070 and TCELL_RS06430.

Nucleotide Metabolism
- AMP + Triphosphate <-> ADP + PPi in the cytosol. adenylate kinase (Inorganic triphosphate), encoded by TCELL_RS03525.

arsenic detoxification (mammals)
- Arsenite [cytosol] <-> Arsenite [extracellular space]. arsenite transporter via uniport, encoded by TCELL_RS07125.

superpathway of histidine, purine, and pyrimidine biosynthesis
- S-Dihydroorotate + Ubiquinone-8 -> Orotate + Ubiquinol-8 in the cytosol. (S)-dihydroorotate:quinone oxidoreductase (EC 1.3.3.1, 1.3.5.2), encoded by TCELL_RS04945 and TCELL_RS04940.

sedoheptulose bisphosphate bypass
- ATP + Sedoheptulose7-phosphate <-> ADP + H+ + Sedoheptulose 1,7-bisphosphate in the cytosol. ATP:Sedoheptulose 7-phosphate 1-phosphotransferase (EC 2.7.1.11), encoded by TCELL_RS07205.

Aminobenzoate degradation
- CO2 + H2O2 + p-Hydroxybenzaldehyde -> O2 + H+ + (S)-4-Hydroxymandelate in the cytosol. (S)-2-Hydroxy-2-(4-hydroxyphenyl)acetate:oxygen 1-oxidoreductase (EC 1.1.3.19), no gene assigned.
- NADP + CO2 + NH3 + Catechol -> NADPH + O2 + 3 H+ + Anthranilate in the cytosol. Anthranilate,NADPH:oxygen oxidoreductase (1,2-hydroxylating, deaminating, decarboxylating) (EC 1.14.12.1), no gene assigned.

Fatty Acid Metabolism
- 2 H2O + NADP + Octadecenoyl-CoA -> NADPH + O2 + 2 H+ + strcoa in the cytosol. stearoyl-CoA desaturase (n-C18:0CoA -> n-C18:1CoA), no gene assigned.
- 2 NADPH + 3 H+ + Malonyl-CoA + Palmitate -> H2O + 2 NADP + CoA + CO2 + ocdca in the cytosol. fatty acid synthase (n-C18:0), no gene assigned.

superpathway of phospholipid biosynthesis I (bacteria)
- Glycerol-3-phosphate + strcoa -> CoA + 1-octadecanoyl-sn-glycerol 3-phosphate in the cytosol. acyl-CoA:sn-glycerol-3-phosphate 1-O-acyltransferase (EC 2.3.1.15), no gene assigned.

Carbon fixation in photosynthetic organisms
- D-fructose-6-phosphate + Glyceraldehyde3-phosphate -> D-Xylulose5-phosphate + D-Erythrose4-phosphate in the cytosol. D-Fructose 6-phosphate:D-glyceraldehyde-3-phosphate glycolaldehyde transferase (EC 2.2.1.1), no gene assigned.
- Glycerone-phosphate + D-Erythrose4-phosphate -> Sedoheptulose 1,7-bisphosphate in the cytosol. Sedoheptulose 1,7-bisphosphate D-glyceraldehyde-3-phosphate-lyase (EC 4.1.2.-, 4.1.2.13), no gene assigned.

Proline Metabolism
- NADPH + L-Glutamate + 2 H+ -> H2O + NADP + L-Glutamate5-semialdehyde in the cytosol. D1-pyrroline-5-carboxylate dehydrogenase, mitochondrial, no gene assigned.

Fatty acid elongation
- 14 NADPH + Acetyl-CoA + 20 H+ + 7 Malonyl-CoA -> 6 H2O + 14 NADP + 8 CoA + 7 CO2 + Palmitate in the cytosol. b-ketoacyl synthetase (palmitate, n-C16:0), no gene assigned.

D-arabinose degradation II
- D-Ribulose -> D-Arabinose in the cytosol. D-arabinose aldose-ketose-isomerase (EC 5.3.1.3), no gene assigned.

superpathway of chorismate metabolism
- 1-4-Dihydroxy-2-naphthoate + Farnesylfarnesylgeraniol -> CO2 + PPi + 2-Demethylmenaquinol 8 in the cytosol. 1,4-dihydroxy-2-naphthoate octaprenyltransferase (EC 2.5.1.74), no gene assigned.
- H2O + GTP -> Formate + H+ + 7,8-Dihydroneopterin 3'-triphosphate in the cytosol. GTP 7,8-8,9-dihydrolase (EC 3.5.4.16), no gene assigned.

long-chain fatty acid activation
- PPi + AMP + H+ + strcoa -> ATP + CoA + ocdca in the cytosol. acyl-coenzyme A ligase (EC 6.2.1.3), no gene assigned.

Threonine and Lysine Metabolism
- NADPH + NH3 + 2 H+ + tetrahydrodipicolinate -> NADP + meso-2,6-Diaminopimelate in the cytosol. diaminopimelate dehydrogenase, no gene assigned.

beta-Alanine metabolism
- NADH + CO2 + Acetyl-CoA -> NAD + CoA + 3-Oxopropanoate in the cytosol. 3-Oxopropanoate:NAD+ oxidoreductase (decarboxylating, CoA-acetylating) (EC 1.2.1.18, 1.2.1.27), no gene assigned.
- L-Glutamate + 3-Oxopropanoate -> 2-Oxoglutarate + beta-Alanine in the cytosol. beta-alanine:2-oxoglutarate aminotransferase (EC 2.6.1.19, 2.6.1.55), no gene assigned.

Fatty acid activation
- PPi + AMP + Octadecenoyl-CoA -> ATP + CoA + octadecenoate in the cytosol. fatty-acid--CoA ligase (octadecenoate), no gene assigned.

Alternate Carbon Metabolism
- CO2 + 2 NH3 + Ureidoglycolate -> 2 H2O + 2 H+ + Allantoate in the cytosol. allantoate amidohydrolase (EC 3.5.3.9), no gene assigned.
- 2 H+ + UMP + N-Acetyl-D-glucosamine1-phosphate -> H2O + UDP-N-acetylglucosamine in the cytosol. UDP-N-acetyl-D-glucosamine pyrophosphohydrolase (periplasm) (EC 3.6.1.45), no gene assigned.

NAD de novo biosynthesis IV (anaerobic)
- L-Aspartate + Fumarate -> Succinate + H+ + Iminoaspartate in the cytosol. L-aspartate : fumarate oxidoreductase (deaminating) (EC 1.4.3.16), no gene assigned.

superpathway of branched chain amino acid biosynthesis
- NADPH + H+ + 2-Aceto-2-hydroxybutanoate -> NADP + 2,3-Dihydroxy-3-methylvalerate in the cytosol. ketol-acid reductoisomerase (2-Acetolactate) (EC 1.1.1.86), no gene assigned.

Citric Acid Cycle
- Fumarate + 2-Demethylmenaquinol 8 -> Succinate + 2-Demethylmenaquinone 8 in the cytosol. fumarate reductase (EC 1.3.99.1), no gene assigned.

Valine, leucine, and isoleucine metabolism
- NADH + H+ + Dimethylacryloyl-CoA -> NAD + Isovaleryl-CoA in the cytosol. acyl-CoA dehydrogenase (isovaleryl-CoA) (EC 1.3.99.10), no gene assigned.
- NAD + 2-Isopropylmalate -> NADH + CO2 + 4MOP in the cytosol. 3-isopropylmalate dehydrogenase, no gene assigned.

L-lysine biosynthesis I
- Pyruvate + L-Aspartate4-semialdehyde -> 2 H2O + H+ + Dihydrodipicolinate in the cytosol. L-Aspartate-4-semialdehyde hydro-lyase (adding pyruvate and cyclizing) (EC 4.2.1.52), no gene assigned.

Sulfur metabolism
- Sulfate + 3 H+ + 2 Cytochrome c2+ -> H2O + Sulfite + 2 Cytochrome c3+ in the cytosol. Sulfite:ferricytochrome-c oxidoreductase (EC 1.8.2.1), no gene assigned.
- 3 NADPH + 3 H+ + Sulfite -> 3 H2O + 3 NADP + H2S in the cytosol. hydrogen-sulfide:NADP+ oxidoreductase (EC 1.8.1.2, 1.8.2.2), no gene assigned.

Biosynthesis of vancomycin group antibiotics
- CO2 + (S)-4-Hydroxymandelate -> O2 + p-hydroxyphenylpyruvate in the cytosol. 4-hydroxyphenylpyruvate:oxygen oxidoreductase (decarboxylating) (EC 1.13.11.46), no gene assigned.

L-isoleucine degradation I
- NAD + CoA + 3MOP -> NADH + CO2 + 2-Methylbutyryl-CoA in the cytosol. (S)-3-methyl-2-oxopentanoate:NAD+ 2-oxidoreductase (CoA-methylbutanoylating) (EC 1.2.1.-, 1.2.1.25), no gene assigned.

trehalose biosynthesis I
- UDP + Trehalose 6-phosphate -> UDP-glucose + D-glucose-6-phosphate in the cytosol. UDPglucose:D-glucose-6-phosphate 1-alpha-D-glucosyltransferase (EC 2.4.1.15), no gene assigned.

superpathway of purine nucleotides de novo biosynthesis II
- ATP + Formate + GAR -> ADP + Phosphate + H+ + N-Formyl-GAR in the cytosol. glycinamide ribonucleotide transformylase (EC 2.1.2.-), no gene assigned.

Pentose and glucuronate interconversions
- ADP + H+ + D-Ribulose5-phosphate -> ATP + D-Ribulose in the cytosol. ATP:D-ribulose 5-phosphotransferase (EC 2.7.1.16, 2.7.1.47), no gene assigned.

superpathway of purines degradation in plants
- NH3 + Xanthosine -> H2O + H+ + Guanosine in the cytosol. Guanosine aminohydrolase (EC 3.5.4.15), no gene assigned.

Teichoic acid biosynthesis
- Isopentenyldiphosphate + all-trans-Hexaprenyl diphosphate -> PPi + H+ + all-trans-Heptaprenyl diphosphate in the cytosol. trans-hexaprenyltranstransferase (EC 2.5.1.-, 2.5.1.30), no gene assigned.

Nucleotides and nucleic acids
- CO2 + H2O2 + H+ + Allantoin -> 2 H2O + O2 + Urate in the cytosol. uricase (EC 1.7.3.3), no gene assigned.

Lipid A-core biosynthesis (E. coli K-12)
- 3 H+ + kdo2-lipid a + ADP-L-glycero-D-manno-heptose -> ADP + heptosyl-kdo2-lipidA in the cytosol. heptosyltransferase I (LPS core synthesis) (EC 2.4.-.-), no gene assigned.
- ADP-L-glycero-D-manno-heptose + heptosyl-kdo2-lipidA -> ADP + heptosyl-heptosyl-kdo2-lipidA in the cytosol. heptosyltransferase II (LPS core synthesis) (EC 2.-.-.-), no gene assigned.

1,3-propanediol biosynthesis (engineered)
- D-Glucose [extracellular space] + H+ [extracellular space] -> D-Glucose [cytosol] + H+ [cytosol]. D-glucose transport in via proton symport, no gene assigned.

Cell Envelope Biosynthesis
- ACP + tetradecenoate -> H2O + Tetradecenoyl-ACP in the cytosol. fatty-acyl-ACP hydrolase (EC 3.1.2.14), no gene assigned.

Fatty acid synthesis
- 8 H2O + 16 NADP + 7 CO2 + 7 ACP + Octadecanoyl-ACP -> 16 NADPH + 15 H+ + Acetoacetyl-ACP + 7 Malonyl-acyl-carrierprotein- in the cytosol. Fatty acid biosynthesis (n-C18:0), no gene assigned.

D-Alanine metabolism
- ATP + 2 D-Alanine -> ADP + Phosphate + H+ + Ala-Ala in the cytosol. D-AlanineD-Alanine ligase (ADP-forming) (EC 6.3.2.4), no gene assigned.